One subsystem of AGORA2 Vibrio sinaloensis DSM 21326, a genome-scale metabolic model of Vibrio sinaloensis DSM 21326, version 2.01: 18 reactions and 7 genes.

1. Hydrolysis of L-alanyl-L-aspartate, EC 3.4.11.23
   L-alanyl-L-aspartate + H2O ⇌ L-alanine + L-aspartate  (cytosol)
   Genes: (RH45_RS12010 or RH45_RS04810) or RH45_RS03270 or RH45_RS13880 or RH45_RS11925 or RH45_RS00150 or RH45_RS21430 or RH45_RS00150
   MetaNetX MNXR63966

2. Hydrolysis of L-alanyl-L-glutamine, EC 3.4.11.23
   L-alanyl-L-glutamine + H2O ⇌ L-alanine + L-glutamine  (cytosol)
   Genes: (RH45_RS04810 or RH45_RS12010) or RH45_RS03270 or RH45_RS13880 or RH45_RS11925 or RH45_RS00150 or RH45_RS21430 or RH45_RS00150
   MetaNetX MNXR63967

3. Hydrolysis of L-alanyl-L-glutamate, EC 3.4.11.23
   L-alanyl-L-glutamate + H2O ⇌ L-alanine + L-glutamate  (cytosol)
   Genes: (RH45_RS04810 or RH45_RS12010) or RH45_RS03270 or RH45_RS13880 or RH45_RS11925 or RH45_RS00150 or RH45_RS21430 or RH45_RS00150
   MetaNetX MNXR46338

4. Hydrolysis of L-alanylglycine, EC 3.4.11.23
   L-alanylglycine + H2O ⇌ L-alanine + Glycine  (cytosol)
   Genes: (RH45_RS12010 or RH45_RS04810) or RH45_RS03270 or RH45_RS13880 or RH45_RS11925 or RH45_RS00150 or RH45_RS21430 or RH45_RS00150
   MetaNetX MNXR63968

5. Hydrolysis of L-alanyl-L-histidine, EC 3.4.11.23
   L-alanyl-L-histidine + H2O ⇌ L-alanine + L-histidine  (cytosol)
   Genes: (RH45_RS04810 or RH45_RS12010) or RH45_RS03270 or RH45_RS13880 or RH45_RS11925 or RH45_RS00150 or RH45_RS21430 or RH45_RS00150
   MetaNetX MNXR63969

6. Hydrolysis of L-alanyl-L-leucine, EC 3.4.11.23
   L-alanyl-L-leucine + H2O ⇌ L-alanine + L-leucine  (cytosol)
   Genes: (RH45_RS04810 or RH45_RS12010) or RH45_RS03270 or RH45_RS13880 or RH45_RS11925 or RH45_RS00150 or RH45_RS21430 or RH45_RS00150
   MetaNetX MNXR14387

7. Hydrolysis of L-alanyl-L-threonine, EC 3.4.11.23
   L-alanyl-L-threonine + H2O ⇌ L-alanine + L-threonine  (cytosol)
   Genes: (RH45_RS12010 or RH45_RS04810) or RH45_RS03270 or RH45_RS13880 or RH45_RS11925 or RH45_RS00150 or RH45_RS21430 or RH45_RS00150
   MetaNetX MNXR80879

8. Hydrolysis of L-methionyl-L-alanine, EC 3.4.11.23
   H2O + L-methionyl-L-alanine ⇌ L-alanine + L-methionine  (cytosol)
   Genes: (RH45_RS04810 or RH45_RS12010) or RH45_RS03270 or RH45_RS13880 or RH45_RS11925 or RH45_RS00150 or RH45_RS21430 or RH45_RS00150
   MetaNetX MNXR80876

9. Hydrolysis of Glycyl-L-methionine, EC 3.4.11.23
   Glycyl-L-methionine + H2O ⇌ Glycine + L-methionine  (cytosol)
   Genes: (RH45_RS12010 or RH45_RS04810) or RH45_RS03270 or RH45_RS13880 or RH45_RS11925 or RH45_RS00150 or RH45_RS21430 or RH45_RS00150
   MetaNetX MNXR63965

10. Hydrolysis of Glycyl-L-asparagine, EC 3.4.11.23
   Glycyl-L-asparagine + H2O ⇌ L-asparagine + Glycine  (cytosol)
   Genes: (RH45_RS04810 or RH45_RS12010) or RH45_RS03270 or RH45_RS13880 or RH45_RS11925 or RH45_RS00150 or RH45_RS21430 or RH45_RS00150
   MetaNetX MNXR63971

11. Hydrolysis of Glycyl-L-aspartate, EC 3.4.11.23
   Glycyl-L-aspartate + H2O ⇌ L-aspartate + Glycine  (cytosol)
   Genes: (RH45_RS12010 or RH45_RS04810) or RH45_RS03270 or RH45_RS13880 or RH45_RS11925 or RH45_RS00150 or RH45_RS21430 or RH45_RS00150
   MetaNetX MNXR63975

12. Hydrolysis of Glycyl-L-glutamine, EC 3.4.11.23
   Glycyl-L-glutamine + H2O ⇌ L-glutamine + Glycine  (cytosol)
   Genes: (RH45_RS04810 or RH45_RS12010) or RH45_RS03270 or RH45_RS13880 or RH45_RS11925 or RH45_RS00150 or RH45_RS21430 or RH45_RS00150
   MetaNetX MNXR63972

13. Hydrolysis of Glycyl-L-glutamate, EC 3.4.11.23
   Glycyl-L-glutamate + H2O ⇌ L-glutamate + Glycine  (cytosol)
   Genes: (RH45_RS04810 or RH45_RS12010) or RH45_RS03270 or RH45_RS13880 or RH45_RS11925 or RH45_RS00150 or RH45_RS21430 or RH45_RS00150
   MetaNetX MNXR63973

14. Hydrolysis of Glycylleucine, EC 3.4.11.2
   Glycylleucine + H2O ⇌ Glycine + L-leucine  (cytosol)
   Genes: (RH45_RS12010 or RH45_RS04810) or RH45_RS03270 or RH45_RS13880 or RH45_RS11925 or RH45_RS00150 or RH45_RS21430 or RH45_RS00150
   MetaNetX MNXR100349

15. Hydrolysis of Glycylphenylalanine, EC 3.4.11.2
   Glycylphenylalanine + H2O ⇌ Glycine + L-phenylalanine  (cytosol)
   Genes: (RH45_RS12010 or RH45_RS04810) or RH45_RS03270 or RH45_RS13880 or RH45_RS11925 or RH45_RS00150 or RH45_RS21430 or RH45_RS00150
   MetaNetX MNXR100357

16. Hydrolysis of Prolylglycine, EC 3.4.13.18
   Glycylproline + H2O ⇌ Glycine + L-proline  (cytosol)
   Genes: (RH45_RS04810 or RH45_RS12010) or RH45_RS03270 or RH45_RS13880 or RH45_RS11925 or RH45_RS00150 or RH45_RS21430 or RH45_RS00150
   MetaNetX MNXR100360

17. Hydrolysis of Glycyl-L-tyrosine, EC 3.4.11.23
   Glycyl-L-tyrosine + H2O ⇌ Glycine + L-tyrosine  (cytosol)
   Genes: (RH45_RS04810 or RH45_RS12010) or RH45_RS03270 or RH45_RS13880 or RH45_RS11925 or RH45_RS00150 or RH45_RS21430 or RH45_RS00150
   MetaNetX MNXR29607

18. Gly-Cys aminopeptidase
   Gly-Cys + H2O → L-cysteine + Glycine  (cytosol)
   Genes: (RH45_RS12010 or RH45_RS04810) or RH45_RS03270 or RH45_RS13880 or RH45_RS11925 or RH45_RS00150 or RH45_RS21430 or RH45_RS00150
   MetaNetX MNXR29604

Genes: RH45_RS12010, RH45_RS04810, RH45_RS03270, RH45_RS13880, RH45_RS11925, RH45_RS00150, RH45_RS21430

Subsystem: Peptide metabolism